Phosphatidylethanolamine biosynthesis in Streptomyces vinaceus

Class: Phospholipid metabolism. Proteins placed by automatic annotation (unreviewed entries).

Sub-pathway: phosphatidylethanolamine from CDP-diacylglycerol
Step 2 of 2: phosphatidylserine decarboxylase (EC 4.1.1.65). Genes: psd (CP980_06505, A0A5J6J772)
  a 1,2-diacyl-sn-glycero-3-phospho-L-serine + H(+) = a 1,2-diacyl-sn-glycero-3-phosphoethanolamine + CO2 [RHEA:20828]
